Organism: Marchantia polymorpha
Source: MapMan bin assignment (MapMan store resource 538)

Genes assigned to this bin (1):
- mapoly0001s0445

MapMan bin: Protein biosynthesis > organelle machinery > mitochondrial ribosome biogenesis > large ribosomal subunit proteome > component bL22m
Identifier: 17.6.1.2.20
Parent bin: Protein biosynthesis > organelle machinery > mitochondrial ribosome biogenesis > large ribosomal subunit proteome
